Protoporphyrin-IX biosynthesis in Actinosynnema pretiosum

Class: Porphyrin-containing compound metabolism. Proteins placed by automatic annotation (unreviewed entries).

Sub-pathway: 5-aminolevulinate from L-glutamyl-tRNA(Glu)
Step 1 of 2: glutamyl-tRNA reductase (EC 1.2.1.70). Genes: hemA (CNX65_33170, A0A290ZF06)
  (S)-4-amino-5-oxopentanoate + tRNA(Glu) + NADP(+) = L-glutamyl-tRNA(Glu) + NADPH + H(+) [RHEA:12344]
Step 2 of 2: glutamate-1-semialdehyde 2,1-aminomutase (EC 5.4.3.8). Genes: hemL (CNX65_33115, A0A290ZEZ5)
  (S)-4-amino-5-oxopentanoate = 5-aminolevulinate [RHEA:14265]

Sub-pathway: coproporphyrinogen-III from 5-aminolevulinate
Step 1 of 4: porphobilinogen synthase (EC 4.2.1.24). Genes: CNX65_33155 (A0A290ZF16)
  2 5-aminolevulinate = porphobilinogen + 2 H2O + H(+) [RHEA:24064]
Step 4 of 4: uroporphyrinogen decarboxylase (EC 4.1.1.37). Genes: hemE (CNX65_07710, A0A290Z2D5)
  uroporphyrinogen III + 4 H(+) = coproporphyrinogen III + 4 CO2 [RHEA:19865]
